Pathway: Amino sugar and nucleotide sugar metabolism - Xanthomonas sacchari
KEGG pathway xsa00520
Organism: Xanthomonas sacchari (Prokaryotes > Bacteria > other Gammaproteobacteria > Xanthomonas)
The steps and any description are KEGG's general ones. This genome's genes are matched to them by orthology.
Class: Metabolism > Carbohydrate metabolism

## UDP-MurNAc biosynthesis, anhMurNAc => UDP-MurNAc (module M00996, complete in this genome)
1. 1,6-Anhydro-N-acetyl-beta-muramate => N-Acetylmuramic acid 6-phosphate. ATP + 1,6-Anhydro-N-acetyl-beta-muramate + H2O <=> ADP + N-Acetylmuramic acid 6-phosphate (R12755, EC 2.7.1.170). Catalysed by anhydro-N-acetylmuramic acid kinase: SB85_14980.
2. N-Acetylmuramic acid 6-phosphate => N-Acetylmuramate. N-Acetylmuramic acid 6-phosphate + H2O <=> N-Acetylmuramate + Orthophosphate (R11785, EC 3.1.3.105). Catalysed by N-acetyl-D-muramate 6-phosphate phosphatase: SB85_18665.
3. N-Acetylmuramate => N-Acetylmuramic acid alpha-1-phosphate. N-Acetylmuramate + ATP <=> N-Acetylmuramic acid alpha-1-phosphate + ADP (R11024, EC 2.7.1.221). Catalysed by N-acetylmuramate 1-kinase: SB85_19365.
4. N-Acetylmuramic acid alpha-1-phosphate => UDP-N-acetylmuramate. N-Acetylmuramic acid alpha-1-phosphate + UTP <=> UDP-N-acetylmuramate + Diphosphate (R11025, EC 2.7.7.99). Catalysed by N-acetyl-alpha-D-muramate 1-phosphate uridylyltransferase: SB85_19370.

## UDP-Glc biosynthesis, Glc => UDP-Glc (module M00549, complete in this genome)
1. alpha-D-Glucose => alpha-D-Glucose 6-phosphate. ATP + alpha-D-Glucose <=> ADP + alpha-D-Glucose 6-phosphate (R01786, EC 2.7.1.2). Catalysed by glucokinase: SB85_00725, SB85_18315.
2. alpha-D-Glucose 6-phosphate <=> D-Glucose 1-phosphate. D-Glucose 1-phosphate <=> alpha-D-Glucose 6-phosphate (R00959, EC 5.4.2.2). Catalysed by phosphomannomutase / phosphoglucomutase: SB85_09625, SB85_14950.
3. D-Glucose 1-phosphate <=> UDP-glucose. UTP + D-Glucose 1-phosphate <=> Diphosphate + UDP-glucose (R00289, EC 2.7.7.9). Catalysed by UTP--glucose-1-phosphate uridylyltransferase: SB85_02870.

## GDP-D-Rha4N biosynthesis, Fru-6P => GDP-D-Rha4N (module M01006, complete in this genome)
1. D-Fructose 6-phosphate <=> D-Mannose 6-phosphate. D-Mannose 6-phosphate <=> D-Fructose 6-phosphate (R00772, EC 5.3.1.8). Catalysed by mannose-1-phosphate guanylyltransferase / mannose-6-phosphate isomerase: cpsB (SB85_09630).
2. D-Mannose 6-phosphate <=> D-Mannose 1-phosphate (R01818, EC 5.4.2.8). Catalysed by phosphomannomutase / phosphoglucomutase: SB85_09625, SB85_14950.
3. D-Mannose 1-phosphate <=> GDP-mannose. GTP + D-Mannose 1-phosphate <=> Diphosphate + GDP-mannose (R00885, EC 2.7.7.13). Catalysed by mannose-1-phosphate guanylyltransferase / mannose-6-phosphate isomerase: cpsB.
4. GDP-mannose => GDP-4-dehydro-6-deoxy-D-mannose. GDP-mannose <=> GDP-4-dehydro-6-deoxy-D-mannose + H2O (R00888, EC 4.2.1.47). Catalysed by GDPmannose 4,6-dehydratase: SB85_09730.
5. GDP-4-dehydro-6-deoxy-D-mannose => GDP-4-amino-4,6-dideoxy-alpha-D-mannose. GDP-4-amino-4,6-dideoxy-alpha-D-mannose + 2-Oxoglutarate <=> GDP-4-dehydro-6-deoxy-D-mannose + L-Glutamate (R10460, EC 2.6.1.102). Catalysed by perosamine synthetase: SB85_20175.

## UDP-GlcA/GalA biosynthesis, UDP-Glc => UDP-GlcA => UDP-GalA (module M00999, complete in this genome)
1. UDP-glucose => UDP-glucuronate. UDP-glucose + H2O + 2 NAD+ <=> UDP-glucuronate + 2 NADH + 2 H+ (R00286, EC 1.1.1.22). Catalysed by UDPglucose 6-dehydrogenase: SB85_03425, SB85_09695.
2. UDP-glucuronate <=> UDP-D-galacturonate (R01385, EC 5.1.3.6). Catalysed by UDP-glucuronate 4-epimerase: SB85_12355.

## UDP-MurNAc biosynthesis, Fru-6P => UDP-MurNAc (module M00995, partly present)
1. D-Fructose 6-phosphate => D-Glucosamine 6-phosphate. L-Glutamine + D-Fructose 6-phosphate <=> L-Glutamate + D-Glucosamine 6-phosphate (R00768, EC 2.6.1.16). Catalysed by glutamine---fructose-6-phosphate transaminase (isomerizing): SB85_09900, SB85_16895.
2. D-Glucosamine 6-phosphate <=> alpha-D-Glucosamine 1-phosphate. Reaction R02060. No gene is listed for this step.
3. alpha-D-Glucosamine 1-phosphate => N-Acetyl-alpha-D-glucosamine 1-phosphate. Acetyl-CoA + alpha-D-Glucosamine 1-phosphate <=> CoA + N-Acetyl-alpha-D-glucosamine 1-phosphate (R05332, EC 2.3.1.157). Catalysed by bifunctional UDP-N-acetylglucosamine pyrophosphorylase / glucosamine-1-phosphate N-acetyltransferase: glmU (SB85_09985).
4. N-Acetyl-alpha-D-glucosamine 1-phosphate => UDP-N-acetyl-alpha-D-glucosamine. UTP + N-Acetyl-alpha-D-glucosamine 1-phosphate <=> Diphosphate + UDP-N-acetyl-alpha-D-glucosamine (R00416, EC 2.7.7.23). Catalysed by bifunctional UDP-N-acetylglucosamine pyrophosphorylase / glucosamine-1-phosphate N-acetyltransferase: glmU.
5. UDP-N-acetyl-alpha-D-glucosamine => UDP-N-acetyl-3-(1-carboxyvinyl)-D-glucosamine. Phosphoenolpyruvate + UDP-N-acetyl-alpha-D-glucosamine <=> UDP-N-acetyl-3-(1-carboxyvinyl)-D-glucosamine + Orthophosphate (R00660, EC 2.5.1.7). Catalysed by UDP-N-acetylglucosamine 1-carboxyvinyltransferase: SB85_19425.
6. UDP-N-acetyl-3-(1-carboxyvinyl)-D-glucosamine => UDP-N-acetylmuramate. Reaction R03191 or R03192. No gene is listed for this step.

## Further reactions
- UDP-glucuronate => UDP-D-xylose. UDP-glucuronate <=> UDP-D-xylose + CO2 (R01384, EC 4.1.1.35). Catalysed by UDP-glucuronate decarboxylase: SB85_09720, SB85_20400.
- N-Acetyl-D-glucosamine => N-Acetyl-D-glucosamine 6-phosphate. ATP + N-Acetyl-D-glucosamine <=> ADP + N-Acetyl-D-glucosamine 6-phosphate (R01201, EC 2.7.1.59). Catalysed by N-acetylglucosamine kinase: SB85_15825.
- N-Acetyl-D-glucosamine 6-phosphate => D-Glucosamine 6-phosphate. N-Acetyl-D-glucosamine 6-phosphate + H2O <=> D-Glucosamine 6-phosphate + Acetate (R02059, EC 3.5.1.25). Catalysed by N-acetylglucosamine-6-phosphate deacetylase: SB85_15810, SB85_16900.
- N-Acetyl-D-glucosamine => N-Acetyl-alpha-D-glucosamine 1-phosphate. N-Acetyl-D-glucosamine + ATP <=> N-Acetyl-alpha-D-glucosamine 1-phosphate + ADP (R08968, EC 2.7.1.162, 2.7.1.-). Catalysed by N-acetylmuramate 1-kinase: SB85_19365.
- Chitobiose => N-Acetyl-D-glucosamine. Chitobiose + H2O <=> 2 N-Acetyl-D-glucosamine (R00022, EC 3.2.1.52). Catalysed by beta-N-acetylhexosaminidase: SB85_06510; hexosaminidase: SB85_00705.
- alpha-D-Glucose 6-phosphate <=> beta-D-Fructose 6-phosphate (R02740, EC 5.3.1.9). Catalysed by glucose-6-phosphate isomerase: SB85_01085.
- alpha-D-Glucose 6-phosphate <=> D-Fructose 6-phosphate (R13199, EC 5.3.1.9). Catalysed by glucose-6-phosphate isomerase: SB85_01085.
- D-Glucose 1-phosphate => dTDP-glucose. dTTP + D-Glucose 1-phosphate <=> Diphosphate + dTDP-glucose (R02328, EC 2.7.7.24). Catalysed by glucose-1-phosphate thymidylyltransferase: SB85_09645.
- 1,4-beta-D-Xylan => D-Xylose. D-Xylose + 1,4-beta-D-Xylan <=> 1,4-beta-D-Xylan + H2O (R01433, EC 3.2.1.37). Catalysed by xylan 1,4-beta-xylosidase: SB85_13540, SB85_15285.
- Arabinan => L-Arabinose. Arabinan + H2O <=> Arabinan + L-Arabinose (R01762, EC 3.2.1.55). Catalysed by alpha-L-arabinofuranosidase: SB85_06725.
- D-Mannose => D-Mannose 6-phosphate. Protein N(pi)-phospho-L-histidine + D-Mannose <=> Protein histidine + D-Mannose 6-phosphate (R02630, EC 2.7.1.191). Catalysed by mannose PTS system EIIA component: SB85_19485.
- D-Fructose => D-Fructose 6-phosphate. ATP + D-Fructose <=> ADP + D-Fructose 6-phosphate (R00760, EC 2.7.1.4). Catalysed by fructokinase: SB85_15675.

## Compounds on the reference map, across all species
UDP-glucose; D-Glucose; UDP-N-acetyl-alpha-D-glucosamine; UDP-alpha-D-galactose; D-Fructose 6-phosphate; D-Fructose; GDP-mannose; D-Glucose 1-phosphate; CMP-N-acetylneuraminate; N-Acetyl-D-glucosamine; D-Mannose; UDP-glucuronate; D-Xylose; UDP-D-xylose; D-Glucuronate; UDP-N-acetyl-D-galactosamine; D-Arabinose; L-Arabinose; alpha-D-Glucose; N-Acetylneuraminate; D-Mannose 6-phosphate; GDP-L-fucose; D-Glucosamine; D-Galacturonate; D-Glucosamine 6-phosphate; N-Acetyl-D-glucosamine 6-phosphate; GDP-glucose; alpha-D-Galactose 1-phosphate; Chitin; ADP-glucose; CDP-glucose; UDP-D-galacturonate; D-Mannose 1-phosphate; N-Acetyl-D-mannosamine; alpha-D-Glucose 6-phosphate; Pectin; Chitosan; UDP-L-arabinose; GDP-D-mannuronate; alpha-D-Galactose; Ferricytochrome b5; Ferrocytochrome b5; L-Fucose; UDP-N-acetylmuramate; N-Acetyl-D-galactosamine; UDP-N-acetyl-D-mannosamine; CDP-4-dehydro-6-deoxy-D-glucose; GDP-4-dehydro-6-deoxy-D-mannose; UDP-apiose; Chitobiose; CDP-abequose; UDP-L-rhamnose; GDP-L-galactose; 1,4-beta-D-Xylan; Arabinan; N-Acetylmuramate; GDP-6-deoxy-D-talose; L-Fucose 1-phosphate; GDP-6-deoxy-D-mannose; N-Glycoloyl-neuraminate; CDP-3,6-dideoxy-D-glucose; CDP-3,6-dideoxy-D-mannose; CMP-N-glycoloylneuraminate; UDP-alpha-D-galactofuranose; beta-L-Arabinose 1-phosphate; 1-Phospho-alpha-D-galacturonate; UDP-4-dehydro-6-deoxy-D-glucose; N-Acetyl-D-mannosamine 6-phosphate; CDP-4-dehydro-3,6-dideoxy-D-glucose; N-Acetyl-alpha-D-glucosamine 1-phosphate; UDP-N-acetyl-2-amino-2-deoxy-D-glucuronate; UDP-2-acetamido-4-dehydro-2,6-dideoxyglucose; UDP-2-acetamido-4-amino-2,4,6-trideoxy-alpha-D-glucose; UDP-N-acetyl-3-(1-carboxyvinyl)-D-glucosamine; D-Glucuronate 1-phosphate; D-Glucosaminide; alpha-D-Glucosamine 1-phosphate; UDP-N-acetyl-D-mannosaminouronate; N-Acetylneuraminate 9-phosphate; D-Galactosamine 6-phosphate; UDP-6-sulfoquinovose; UDP-N-acetyl-D-galactosaminuronic acid; GDP-L-gulose; UDP-L-Ara4N; UDP-L-Ara4FN; UDP-L-Ara4O; Undecaprenyl phosphate alpha-L-Ara4FN; Undecaprenyl phosphate alpha-L-Ara4N; alpha-D-Arabinopyranose 1-phosphate; N-Acetylmuramic acid 6-phosphate; GDP-D-arabinopyranose; CDP-4-dehydro-3,6-dideoxy-D-glucose epimer; CDP-ascarylose; UDP-4-keto-rhamnose; N-Acetyl-alpha-D-galactosamine 1-phosphate; UDP-L-arabinofuranose; UDP-2,3-diacetamido-2,3-dideoxy-alpha-D-glucuronate; UDP-2,3-diacetamido-2,3-dideoxy-alpha-D-mannuronate; 1,6-Anhydro-N-acetyl-beta-muramate; UDP-2-acetamido-2,6-dideoxy-beta-L-arabino-hexos-4-ulose; UDP-4-amino-4,6-dideoxy-N-acetyl-beta-L-altrosamine; UDP-2,4-bis(acetamido)-2,4,6-trideoxy-beta-L-altropyranose; 2,4-Bis(acetamido)-2,4,6-trideoxy-beta-L-altropyranose; Pseudaminic acid; CMP-pseudaminic acid; UDP-N,N'-diacetylbacillosamine; UDP-2-acetamido-3-amino-2,3-dideoxy-alpha-D-glucuronate; UDP-2-acetamido-2-deoxy-alpha-D-ribo-hex-3-uluronate; N,N'-Diacetyllegionaminate; CMP-N,N'-diacetyllegionaminate; 2,4-Diacetamido-2,4,6-trideoxy-D-mannopyranose; GDP-4-amino-4,6-dideoxy-alpha-D-mannose; GDP-4-acetamido-4,6-dideoxy-alpha-D-mannose; 3-Deoxy-D-glycero-D-galacto-non-2-ulopyranosonate; N-Acetylmuramic acid alpha-1-phosphate; 3-Deoxy-D-glycero-D-galacto-non-2-ulopyranosonate 9-phosphate; CMP-3-deoxy-D-glycero-D-galacto-non-2-ulopyranosonate; alpha-D-Galactosamine 1-phosphate

## Modules complete in this genome
- UDP-Glc biosynthesis, Glc => UDP-Glc (M00549)
- UDP-GlcA/GalA biosynthesis, UDP-Glc => UDP-GlcA => UDP-GalA (M00999)
- GDP-D-Rha4N biosynthesis, Fru-6P => GDP-D-Rha4N (M01006)
- UDP-MurNAc biosynthesis, anhMurNAc => UDP-MurNAc (M00996)
- GDP-Man biosynthesis, Fru-6P => GDP-Man (M01000)

## Related pathways
- Glycolysis / Gluconeogenesis; Pentose and glucuronate interconversions; Fructose and mannose metabolism; Galactose metabolism; Ascorbate and aldarate metabolism; Starch and sucrose metabolism; Polyketide sugar unit biosynthesis; Acarbose and validamycin biosynthesis; Lipopolysaccharide biosynthesis; Peptidoglycan biosynthesis
